A KEGG organism pathway
Organism: Dechloromonas aromatica (Prokaryotes > Bacteria > Betaproteobacteria > Dechloromonas)
Projected from a reference pathway through KEGG orthologs, so not all of it need apply to this organism.

## Genes
  Daro_1127: Heat shock protein Hsp90:ATP-binding region, ATPase-like protein [K04079]
  Daro_R0007: tRNA-Met [K14230]
  Daro_R0017: tRNA-Met [K14230]
  Daro_R0026: tRNA-Met [K14230]
  Daro_R0076: tRNA-Met [K14230]
  Daro_0923: Heat shock protein Hsp70 [K04043]
  Daro_0426: Chaperonin Cpn60/TCP-1 [K04077; EC 5.6.1.7]

The pathway described above: Integrated stress response (ISR) signaling pathway - Dechloromonas aromatica
KEGG pathway dar04156
Class: Cellular Processes > Cell growth and death
